# Ether lipid metabolism - Streptomyces griseoincarnatus
KEGG pathway sgro00565
Organism: Streptomyces griseoincarnatus (Prokaryotes > Bacteria > Actinomycetota > Streptomyces)
The steps and any description are KEGG's general ones. This genome's genes are matched to them by orthology.
Class: Metabolism > Lipid metabolism

Reactions:
O-1-Alk-1-enyl-2-acyl-sn-glycero-3-phosphoethanolamine => 1-Alkenyl-2-acylglycerol. O-1-Alk-1-enyl-2-acyl-sn-glycero-3-phosphoethanolamine + H2O <=> 1-Alkenyl-2-acylglycerol + Ethanolamine phosphate (R07381, EC 3.1.4.3). Catalysed by phospholipase C: UBV09_00505.
Acylglycerone phosphate => O-Alkylglycerone phosphate. Acylglycerone phosphate + Long-chain alcohol <=> O-Alkylglycerone phosphate + Long-chain acid anion (R04311, EC 2.5.1.26). Catalysed by alkyldihydroxyacetonephosphate synthase: UBV09_02245.
